L-serine biosynthesis in Plenodomus tracheiphilus IPT5

Class: Amino-acid biosynthesis. Proteins placed by automatic annotation (unreviewed entries).

Sub-pathway: L-serine from 3-phospho-D-glycerate
Step 2 of 3: phosphoserine transaminase (EC 2.6.1.52). Genes: T440DRAFT_202560 (A0A6A7BHQ3)
  O-phospho-L-serine + 2-oxoglutarate = 3-phosphooxypyruvate + L-glutamate [RHEA:14329]

Not placed at a step:
Other members. Genes: T440DRAFT_468851 (A0A6A7B3S8)
